Organism: Guillardia theta. Proteins placed by automatic annotation (unreviewed entries).

Sub-pathway: D-glyceraldehyde 3-phosphate and glycerone phosphate from D-glucose
Step 4 of 4: fructose-bisphosphate aldolase (EC 4.1.2.13). Genes: fbaC1 (Q5QD44), FBA-II (X2D8W2)
  beta-D-fructose 1,6-bisphosphate = D-glyceraldehyde 3-phosphate + dihydroxyacetone phosphate [RHEA:14729]

Sub-pathway: D-glyceraldehyde 3-phosphate from glycerone phosphate
Step 1 of 1: triose-phosphate isomerase (EC 5.3.1.1). Genes: Q15GC7, tim (Q5K287)
  D-glyceraldehyde 3-phosphate = dihydroxyacetone phosphate [RHEA:18585]

Sub-pathway: pyruvate from D-glyceraldehyde 3-phosphate
Step 2 of 5: phosphoglycerate kinase (EC 2.7.2.3). Genes: pgk (A4VA99), Q5ENR5
  (2R)-3-phosphoglycerate + ATP = (2R)-3-phospho-glyceroyl phosphate + ADP [RHEA:14801]

Not placed at a step:
Other members. Genes: eno (Q946Z8)

Pathway: glycolysis (carbohydrate degradation) in Guillardia theta.
